# Vitamin B6 metabolism - Methylotenera mobilis
KEGG pathway mmb00750
Organism: Methylotenera mobilis (Prokaryotes > Bacteria > Betaproteobacteria > Methylotenera)
Projected from a reference pathway through KEGG orthologs, so not all of it need apply to this organism.
Class: Metabolism > Metabolism of cofactors and vitamins

[Pyridoxal phosphate biosynthesis, erythrose-4P => pyridoxal-P (module M00124, partly present)]
1. D-Erythrose 4-phosphate <=> 4-Phospho-D-erythronate. Reaction R01825. No gene is listed for this step.
2. 4-Phospho-D-erythronate <=> 2-Oxo-3-hydroxy-4-phosphobutanoate. Reaction R04210. No gene is listed for this step.
3. 2-Oxo-3-hydroxy-4-phosphobutanoate <=> O-Phospho-4-hydroxy-L-threonine. O-Phospho-4-hydroxy-L-threonine + 2-Oxoglutarate <=> 2-Oxo-3-hydroxy-4-phosphobutanoate + L-Glutamate (R05085, EC 2.6.1.52). Catalysed by phosphoserine aminotransferase: Mmol_0990.
4. O-Phospho-4-hydroxy-L-threonine => 2-Amino-3-oxo-4-phosphonooxybutyrate. O-Phospho-4-hydroxy-L-threonine + NAD+ <=> 2-Amino-3-oxo-4-phosphonooxybutyrate + NADH + H+ (R05681, EC 1.1.1.262). Catalysed by 4-hydroxythreonine-4-phosphate dehydrogenase: Mmol_0585.
5. 2-Amino-3-oxo-4-phosphonooxybutyrate => 3-Amino-2-oxopropyl phosphate. 2-Amino-3-oxo-4-phosphonooxybutyrate <=> 3-Amino-2-oxopropyl phosphate + CO2 (R07406, EC 1.1.1.262). Catalysed by 4-hydroxythreonine-4-phosphate dehydrogenase: Mmol_0585.
6. 3-Amino-2-oxopropyl phosphate => Pyridoxine phosphate. 3-Amino-2-oxopropyl phosphate + 1-Deoxy-D-xylulose 5-phosphate <=> Pyridoxine phosphate + Orthophosphate + 2 H2O (R05838, EC 2.6.99.2). Catalysed by pyridoxine 5-phosphate synthase: Mmol_1630.
7. Pyridoxine phosphate => Pyridoxal phosphate. Reaction R00278. No gene is listed for this step.

[Further reactions]
* O-Phospho-4-hydroxy-L-threonine => 4-Hydroxy-L-threonine. O-Phospho-4-hydroxy-L-threonine + H2O <=> 4-Hydroxy-L-threonine + Orthophosphate (R05086, EC 4.2.3.1). Catalysed by threonine synthase: Mmol_1532.

[Compounds on the reference map, across all species]
Pyridoxal phosphate; L-Glutamine; D-Ribose 5-phosphate; D-Glyceraldehyde 3-phosphate; Succinate semialdehyde; Pyridoxal; Glycolaldehyde; D-Erythrose 4-phosphate; Pyridoxine; Pyridoxamine; Pyridoxine phosphate; Pyridoxamine phosphate; 4-Pyridoxate; 4-Pyridoxolactone; 2-(Acetamidomethylene)succinate; 3-Hydroxy-2-methylpyridine-5-carboxylate; 4-Phospho-D-erythronate; 2-(Hydroxymethyl)-4-oxobutanoate; 3-Hydroxy-2-methylpyridine-4,5-dicarboxylate; 2-(Hydroxymethyl)-3-(acetamidomethylene)succinate; 3-Hydroxy-4-hydroxymethyl-2-methylpyridine-5-carboxylate; 2-Methyl-3-hydroxy-5-formylpyridine-4-carboxylate; Isopyridoxal; 5-Pyridoxolactone; 2-Oxo-3-hydroxy-4-phosphobutanoate; O-Phospho-4-hydroxy-L-threonine; 4-Hydroxy-L-threonine; 2-Amino-3-oxo-4-phosphonooxybutyrate; 3-Amino-2-oxopropyl phosphate

[Related pathways]
* Glycolysis / Gluconeogenesis; Pentose phosphate pathway; Glyoxylate and dicarboxylate metabolism; Butanoate metabolism; Thiamine metabolism
